# mTOR signaling pathway - Oreochromis aureus (blue tilapia)
KEGG pathway oau04150
Organism: Oreochromis aureus (blue tilapia) (Eukaryotes > Animals > Fishes > other Teleostei)
The steps and any description are KEGG's general ones. This genome's genes are matched to them by orthology.
Class: Environmental Information Processing > Signal transduction

The mammalian (mechanistic) target of rapamycin (mTOR) is a highly conserved serine/threonine protein kinase, which exists in two complexes termed mTOR complex 1 (mTORC1) and 2 (mTORC2). mTORC1 contains mTOR, Raptor, PRAS40, Deptor, mLST8, Tel2 and Tti1. mTORC1 is activated by the presence of growth factors, amino acids, energy status, stress and oxygen levels to regulate several biological processes, including lipid metabolism, autophagy, protein synthesis and ribosome biogenesis. On the other hand, mTORC2, which consists of mTOR, mSin1, Rictor, Protor, Deptor, mLST8, Tel2 and Tti1, responds to growth factors and controls cytoskeletal organization, metabolism and survival.

[Interactions and regulation (reference wiring, genes placed by orthology)]
L-Leucine inhibits sesn2.
sesn2 inhibits mios group (mios, seh1l, wdr24, wdr59, sec13).
mios group inhibits depdc5/nprl2/nprl3.
depdc5/nprl2/nprl3 inhibits rraga.
rraga binds rragcb/rragd/rragca.
L-Arginine inhibits castor1.
castor1 inhibits mios group.
castor1 binds castor2.
slc7a5/116309787 [SLC7A5] binds slc3a2a group (slc3a2a, 116314754 [SLC3A2], 116317858 [SLC3A2], 116335520 [SLC3A2]).
AMP activates prkaa2/prkaa1.
prkaa2/prkaa1 activates the complex of tsc1b/tsc1a/tsc2 + tbc1d7 by phosphorylation.
prkaa2/prkaa1 inhibits mtor by phosphorylation.
The complex of tsc1b/tsc1a/tsc2 + tbc1d7 inhibits rheb/rhebl1.
rheb/rhebl1 activates mtor.
mtor binds mlst8, telo2, rptor and tti1.
mtor activates clip1b/clip1a, grb10b/116313416 [GRB10], lpin1b group (lpin1b, lpin1a, lpin2, 116315984 [LPIN], zgc:123305) and rps6kb1a/rps6kb1b/116320240 [RPS6KB] by phosphorylation.
mtor inhibits ulk1a/ulk1b/ulk2 and 116324506 [EIF4EBP1]/116332504 [EIF4EBP1] by phosphorylation.
telo2 binds tti1.
116324506 [EIF4EBP1]/116332504 [EIF4EBP1] inhibits eif4eb group (eif4eb, eif4e1c, eif4e2, eif4e2rs1, eif4ea).
rps6kb1a/rps6kb1b/116320240 [RPS6KB] activates eif4ba and rps6 by phosphorylation.
The complex of stk11 + strada/stradb + cab39l/cab39/cab39l1 activates prkaa2/prkaa1 by phosphorylation.
slc38a9 activates lamtor1 group (lamtor1, lamtor2, lamtor3, lamtor4, lamtor5).
lamtor1 group activates the complex of rraga + rragcb/rragd/rragca.
The complex of rraga + rragcb/rragd/rragca activates mtor.
atp6v1ab group (atp6v1ab, atp6v1b2b, atp6v1b2a, atp6v1c1b, atp6v1d, atp6v1e1a, atp6v1e1b, atp6v1f, atp6v1g1, atp6v1h, 116336189 [ATPeV1A], 116315213 [ATPeV1C], 116315286 [ATPeV1C]) activates lamtor1 group.
fnip1 binds flcn.
The complex of flcn + fnip1 activates the complex of rraga + rragcb/rragd/rragca.
skp2 inhibits rraga by ubiquitination.
rnf152 inhibits rraga by ubiquitination.
wnt1 group (wnt1, wnt2, wnt2ba, wnt3a, wnt3, wnt4b, wnt4, wnt5b, wnt5a, wnt6b, wnt7bb, wnt7aa, wnt7ba, wnt7ab, wnt8b, wnt9b, wnt9a, wnt10a, wnt10b, wnt11, wnt16, 116330800 [WNT2], 116315145 [WNT8], 116315147 [WNT8]) activates the complex of fzd1 group (fzd1, fzd2, fzd3a, fzd4, fzd8a, fzd5, fzd6, fzd10, fzd9b, 116313265 [FZD3], 116331636 [FZD5_8]) + lrp6/lrp5.
The complex of fzd1 group + lrp6/lrp5 activates dvl1a/dvl2/116316318 [DVL].
dvl1a/dvl2/116316318 [DVL] inhibits gsk3ba.
gsk3ba activates the complex of tsc1b/tsc1a/tsc2 + tbc1d7 by phosphorylation.
tnfb/116316366 [TNF]/116317015 [TNF] activates tnfrsf1a/si:ch211-112c15.8.
tnfrsf1a/si:ch211-112c15.8 activates ikbkb.
ikbkb inhibits the complex of tsc1b/tsc1a/tsc2 + tbc1d7 by phosphorylation.
fzd1 group binds lrp6/lrp5.
ddit4/116316617 [DDIT4] activates the complex of tsc1b/tsc1a/tsc2 + tbc1d7.
deptor/si:dkeyp-97e7.9 inhibits mtor.
ptenb/116333805 [PTEN] inhibits Phosphatidylinositol-3,4,5-trisphosphate by phosphorylation.
Phosphatidylinositol-3,4,5-trisphosphate activates pdpk1b.
pdpk1b activates akt2 group (akt2, akt3b, akt1, akt3a, 116311852 [AKT]) by phosphorylation.
akt2 group activates 116321245 [IKBKA]/116322782 [IKBKA].
akt2 group inhibits akt1s1 and the complex of tsc1b/tsc1a/tsc2 + tbc1d7 by phosphorylation.
akt1s1 inhibits rptor and mtor.
116321245 [IKBKA]/116322782 [IKBKA] activates mtor by phosphorylation.
mtor binds 116323701 [RICTOR].
mtor activates rhoca group (rhoca, rhoab, 116310003 [RHOA], 116330815 [RHOA], 116333806 [RHOA]), prkcaa group (prkcaa, prkcab, prkcbb, prkcg, 116312377 [PRKCB]) and sgk1/sgk2b/si:ch211-195b13.1 by phosphorylation.
116323701 [RICTOR] binds mapkap1 and prr5a/prr5l/116309863 [PRR5].
igf1 group (igf1, insb, ins, 116315126 [IGF1]) activates igf1rb group (igf1rb, insra, insrb, 116313500 [IGF1R]).
igf1rb group activates grb2b/116314310 [GRB2] and si:ch211-284e13.4/si:ch73-335l21.1.
grb2b/116314310 [GRB2] activates sos2/116317609 [SOS].
sos2/116317609 [SOS] activates kras/116333285 [HRAS]/zgc:55558.
kras/116333285 [HRAS]/zgc:55558 activates braf/raf1a.
braf/raf1a activates map2k1/map2k2a/map2k2b by phosphorylation.
map2k1/map2k2a/map2k2b activates mapk3/mapk1 by phosphorylation.
mapk3/mapk1 activates rps6ka3b group (rps6ka3b, rps6kal, rps6ka1, 116333695 [RPS6KA]) by phosphorylation.
mapk3/mapk1 inhibits the complex of tsc1b/tsc1a/tsc2 + tbc1d7 by phosphorylation.
rps6ka3b group inhibits the complex of tsc1b/tsc1a/tsc2 + tbc1d7 by phosphorylation.
si:ch211-284e13.4/si:ch73-335l21.1 activates pik3cd group (pik3cd, pik3ca, pik3cb, pik3r1, pik3r2, 116320408 [PIK3CA_B_D], zgc:158659, 116318253 [PIK3R1_2_3], 116321342 [PIK3R1_2_3], 116323500 [PIK3R1_2_3], 116331985 [PIK3R1_2_3]) by phosphorylation.
pik3cd group activates Phosphatidylinositol-3,4,5-trisphosphate.
pik3cd group activates mtor by phosphorylation.
grb10b/116313416 [GRB10] inhibits igf1rb group.
rps6kb1a/rps6kb1b/116320240 [RPS6KB] inhibits si:ch211-284e13.4/si:ch73-335l21.1 by phosphorylation.

[Genes]
wnt2 (116317487): protein Wnt-2 [K00182]
wnt2ba (116320735): wingless-type MMTV integration site family, member 2Ba [K00182]
116330800: protein Wnt-2b-A [K00182]
wnt3a (116318710): protein Wnt-3a isoform X1 [K00312]
wnt3 (116335652): proto-oncogene Wnt-3 [K00312]
wnt4b (116323793): wingless-type MMTV integration site family, member 4b isoform X1 [K00408]
wnt4 (116327032): protein Wnt-4a [K00408]
wnt5b (116309850): protein Wnt-5b isoform X2 [K00444]
wnt5a (116330783): protein Wnt-5a [K00444]
wnt6b (116312607): protein Wnt-6 [K00445]
wnt7bb (116310784): protein Wnt-7b isoform X1 [K00572]
wnt7aa (116313632): wingless-type MMTV integration site family, member 7Aa isoform X1 [K00572]
wnt7ba (116328733): protein Wnt-7b [K00572]
wnt7ab (116331148): protein Wnt-7a [K00572]
116315145: protein Wnt-8-like [K00714]
116315147: protein Wnt-8a-like [K00714]
wnt8b (116316610): protein Wnt-8b [K00714]
pik3cd (116309708): phosphatidylinositol 4,5-bisphosphate 3-kinase catalytic subunit delta isoform [K00922; EC 2.7.1.153]
pik3ca (116315474): phosphatidylinositol 4,5-bisphosphate 3-kinase catalytic subunit alpha isoform [K00922; EC 2.7.1.153]
116320408: phosphatidylinositol 4,5-bisphosphate 3-kinase catalytic subunit alpha isoform [K00922; EC 2.7.1.153]
pik3cb (116321621): phosphatidylinositol 4,5-bisphosphate 3-kinase catalytic subunit beta isoform isoform X2 [K00922; EC 2.7.1.153]
zgc:158659 (116327817): phosphatidylinositol 4,5-bisphosphate 3-kinase catalytic subunit alpha isoform [K00922; EC 2.7.1.153]
wnt9b (116312511): protein Wnt-9b [K01064]
wnt9a (116318691): protein Wnt-9a [K01064]
ptenb (116324422): phosphatidylinositol 3,4,5-trisphosphate 3-phosphatase and dual-specificity protein phosphatase PTEN [K01110; EC 3.1.3.16, 3.1.3.48, 3.1.3.67]
116333805: phosphatidylinositol 3,4,5-trisphosphate 3-phosphatase and dual-specificity protein phosphatase PTEN isoform X1 [K01110; EC 3.1.3.16, 3.1.3.48, 3.1.3.67]
wnt10a (116312579): protein Wnt-10a [K01357]
wnt10b (116325893): protein Wnt-10b isoform X1 [K01357]
wnt11 (116332800): protein Wnt-11 [K01384]
wnt16 (116313798): protein Wnt-16 [K01558]
atp6v1h (116333943): V-type H+-transporting ATPase subunit H [K02144]
atp6v1ab (116314434): V-type proton ATPase catalytic subunit A [K02145; EC 7.1.2.2]
116336189: V-type proton ATPase catalytic subunit A-like [K02145; EC 7.1.2.2]
atp6v1b2b (116321280): V-type proton ATPase subunit B, brain isoform [K02147]
atp6v1b2a (116332166): V-type proton ATPase subunit B, kidney isoform [K02147]
atp6v1c1b (116312057): V-type H+-transporting ATPase subunit C [K02148]
116315213: V-type H+-transporting ATPase subunit C [K02148]
116315286: V-type H+-transporting ATPase subunit C [K02148]
atp6v1d (116312730): V-type H+-transporting ATPase subunit D [K02149]
atp6v1e1a (116309391): V-type H+-transporting ATPase subunit E [K02150]
atp6v1e1b (116334878): V-type H+-transporting ATPase subunit E [K02150]
atp6v1f (116313768): V-type H+-transporting ATPase subunit F [K02151]
atp6v1g1 (116321821): V-type H+-transporting ATPase subunit G [K02152]
fzd2 (116312480): frizzled 2 [K02235]
116313265: frizzled 3 [K02329]
fzd3a (116321047): frizzled 3 [K02329]
116316318: segment polarity protein dishevelled homolog DVL-3 [K02353]
dvl1a (116319502): segment polarity protein dishevelled homolog DVL-1 isoform X1 [K02353]
dvl2 (116330734): segment polarity protein dishevelled homolog DVL-2 [K02353]
fzd4 (116322961): frizzled-4 [K02354]
fzd8a (116311287): frizzled 5/8 [K02375]
fzd5 (116314796): frizzled 5/8 [K02375]
116331636: frizzled 5/8 [K02375]
fzd6 (116320603): frizzled 6 [K02376]
fzd1 (116322570): frizzled-1 [K02432]
pik3r1 (116310476): phosphatidylinositol 3-kinase regulatory subunit alpha isoform X1 [K02649]
pik3r2 (116314245): phosphatidylinositol 3-kinase regulatory subunit beta [K02649]
116318253: phosphatidylinositol 3-kinase regulatory subunit beta-like [K02649]
116321342: phosphatidylinositol 3-kinase regulatory subunit alpha-like [K02649]
116323500: phosphatidylinositol 3-kinase regulatory subunit gamma-like isoform X1 [K02649]
116331985: phosphatidylinositol 3-kinase regulatory subunit gamma-like [K02649]
prkcaa (116311804): protein kinase C, alpha, a [K02677; EC 2.7.11.13]
prkcab (116313040): protein kinase C alpha type isoform X1 [K02677; EC 2.7.11.13]
116333285: GTPase HRas [K02833]
fzd10 (116323351): frizzled-10 [K02842]
fzd9b (116330371): frizzled-9b [K02842]
rps6 (116334486): small subunit ribosomal protein S6e [K02991]
lrp6 (116317959): low density lipoprotein receptor-related protein 5/6 [K03068]
lrp5 (116330993): low density lipoprotein receptor-related protein 5/6 [K03068]
gsk3ba (116316075): glycogen synthase kinase-3 beta isoform X1 [K03083; EC 2.7.11.26]
116317609: son of sevenless homolog 1 [K03099]
sos2 (116318064): son of sevenless homolog 2 [K03099]
116316366: lymphotoxin-alpha-like [K03156]
116317015: tumor necrosis factor-like [K03156]
tnfb (116331558): tumor necrosis factor b (TNF superfamily, member 2) [K03156]
si:ch211-112c15.8 (116309796): tumor necrosis factor receptor superfamily member 1A [K03158]
tnfrsf1a (116323788): tumor necrosis factor receptor superfamily member 1A [K03158]
wnt1 (116325869): protein Wnt-1 [K03209]
eif4ba (116326438): eukaryotic translation initiation factor 4Ba isoform X1 [K03258]
eif4eb (116314139): eukaryotic translation initiation factor 4eb [K03259]
eif4e1c (116316580): eukaryotic translation initiation factor 4E family member 1c [K03259]
eif4e2 (116323416): LOW QUALITY PROTEIN: eukaryotic translation initiation factor 4E type 2 [K03259]
eif4e2rs1 (116334913): eukaryotic translation initiation factor 4E family member 2 related sequence 1 [K03259]
eif4ea (116335148): eukaryotic translation initiation factor 4E-1A [K03259]
skp2 (116315777): F-box and leucine-rich repeat protein 1 (S-phase kinase-associated protein 2) [K03875]
116314310: growth factor receptor-bound protein 2 [K04364]
grb2b (116327142): growth factor receptor-bound protein 2 [K04364]
braf (116309641): serine/threonine-protein kinase B-raf isoform X2 [K04365; EC 2.7.11.1]
raf1a (116331070): raf-1 proto-oncogene, serine/threonine kinase a isoform X1 [K04366; EC 2.7.11.1]
map2k1 (116326184): dual specificity mitogen-activated protein kinase kinase 1 [K04368; EC 2.7.12.2]
map2k2a (116310020): dual specificity mitogen-activated protein kinase kinase 2a [K04369; EC 2.7.12.2]
map2k2b (116319019): dual specificity mitogen-activated protein kinase kinase 2b [K04369; EC 2.7.12.2]
lamtor3 (116335553): ragulator complex protein LAMTOR3 [K04370]
mapk3 (116314562): mitogen-activated protein kinase 3 [K04371; EC 2.7.11.24]
mapk1 (116333371): mitogen-activated protein kinase 1 [K04371; EC 2.7.11.24]
rps6ka3b (116310097): ribosomal protein S6 kinase alpha-3 isoform X1 [K04373; EC 2.7.11.1]
rps6kal (116329398): ribosomal protein S6 kinase alpha-6 isoform X1 [K04373; EC 2.7.11.1]
116333695: ribosomal protein S6 kinase alpha-2-like [K04373; EC 2.7.11.1]
rps6ka1 (116334708): ribosomal protein S6 kinase alpha-1 isoform X1 [K04373; EC 2.7.11.1]
116311852: RAC-beta serine/threonine-protein kinase-like isoform X1 [K04456; EC 2.7.11.1]
akt2 (116313841): RAC-beta serine/threonine-protein kinase [K04456; EC 2.7.11.1]
akt3b (116321465): RAC-gamma serine/threonine-protein kinase [K04456; EC 2.7.11.1]
akt1 (116322356): RAC-alpha serine/threonine-protein kinase [K04456; EC 2.7.11.1]
akt3a (116325758): RAC-gamma serine/threonine-protein kinase [K04456; EC 2.7.11.1]
116321245: inhibitor of nuclear factor kappa-B kinase subunit alpha-like [K04467; EC 2.7.11.10]
116322782: inhibitor of nuclear factor kappa-B kinase subunit alpha-like [K04467; EC 2.7.11.10]
116310003: rho-related GTP-binding protein RhoA-C [K04513]
rhoca (116319540): ras homolog family member Ca [K04513]
rhoab (116324669): rho-related GTP-binding protein RhoA-B [K04513]
116330815: rho-related GTP-binding protein RhoA-C-like [K04513]
116333806: rho-related GTP-binding protein RhoA-B [K04513]
insb (116315148): preproinsulin b [K04526]
ins (116335737): insulin [K04526]
insra (116313412): insulin receptor a [K04527; EC 2.7.10.1]
insrb (116324903): insulin receptor b isoform X1 [K04527; EC 2.7.10.1]
116320240: ribosomal protein S6 kinase beta-2-like [K04688; EC 2.7.11.1]
rps6kb1a (116326711): ribosomal protein S6 kinase beta-1 isoform X1 [K04688; EC 2.7.11.1]
rps6kb1b (116330420): ribosomal protein S6 kinase beta-1 [K04688; EC 2.7.11.1]
116313500: insulin-like growth factor 1 receptor [K05087; EC 2.7.10.1]
igf1rb (116325617): insulin-like growth factor 1b receptor isoform X1 [K05087; EC 2.7.10.1]
116315126: insulin-like growth factor 1 [K05459]
igf1 (116325442): insulin-like growth factor 1 [K05459]
pdpk1b (116319876): 3-phosphoinositide-dependent protein kinase 1 isoform X1 [K06276; EC 2.7.11.1]
116314754: 4F2 cell-surface antigen heavy chain isoform X1 [K06519]
slc3a2a (116317857): solute carrier family 3 member 2a [K06519]
116317858: 4F2 cell-surface antigen heavy chain-like [K06519]
116335520: 4F2 cell-surface antigen heavy chain-like [K06519]
prkaa2 (116331303): 5'-AMP-activated protein kinase catalytic subunit alpha-2 isoform X1 [K07198; EC 2.7.11.31]
prkaa1 (116331724): 5'-AMP-activated protein kinase catalytic subunit alpha-1 [K07198; EC 2.7.11.31]
mtor (116317401): serine/threonine-protein kinase mTOR [K07203; EC 2.7.11.1]
rptor (116331481): regulatory associated protein of mTOR [K07204]
116324506: eukaryotic translation initiation factor 4E-binding protein 1-like [K07205]
116332504: eukaryotic translation initiation factor 4E-binding protein 1-like isoform X1 [K07205]
tsc1b (116319602): TSC complex subunit 1b isoform X1 [K07206]
tsc1a (116324075): TSC complex subunit 1a isoform X1 [K07206]
tsc2 (116330594): tuberin isoform X1 [K07207]
rheb (116313383): GTP-binding protein Rheb [K07208]
rhebl1 (116333901): ras homolog, mTORC1 binding like 1 [K07208]
ikbkb (116311015): inhibitor of nuclear factor kappa-B kinase subunit beta isoform X1 [K07209; EC 2.7.11.10]
stk11 (116318921): serine/threonine-protein kinase STK11 [K07298; EC 2.7.11.1]
zgc:55558 (116314581): zgc:55558 [K07827]
kras (116335507): GTPase KRas isoform X3 [K07827]
mlst8 (116310305): target of rapamycin complex subunit LST8 [K08266]
116323701: rapamycin-insensitive companion of mTOR [K08267]
ulk2 (116311455): serine/threonine-protein kinase ULK2 [K08269; EC 2.7.11.1]
116316617: DNA-damage-inducible transcript 4 [K08270]
ddit4 (116327467): DNA-damage-inducible transcript 4 [K08270]
strada (116309276): STE20-related kinase adapter protein alpha [K08271]
cab39l (116319198): calcium binding protein 39 [K08272]
cab39 (116321629): calcium binding protein 39 [K08272]
cab39l1 (116329438): calcium binding protein 39 [K08272]
flcn (116323842): folliculin [K09594]
clip1b (116313172): CAP-Gly domain-containing linker protein 1 isoform X1 [K10421]
clip1a (116332379): CAP-Gly domain-containing linker protein 1 isoform X1 [K10421]
telo2 (116319923): telomere length regulation protein TEL2 homolog isoform X1 [K11137]
sgk1 (116309560): serine/threonine-protein kinase Sgk1 isoform X1 [K13302; EC 2.7.11.1]
sgk2b (116331376): serine/threonine-protein kinase Sgk2b [K13302; EC 2.7.11.1]
si:ch211-195b13.1 (116333540): STKc_SGK domain-containing protein isoform X1 [K13302; EC 2.7.11.1]
116309787: large neutral amino acids transporter small subunit 1-like [K13780]
slc7a5 (116315806): large neutral amino acids transporter small subunit 1 [K13780]
sec13 (116310180): protein SEC13 homolog [K14004]
seh1l (116328658): nucleoporin SEH1 isoform X1 [K14299]
slc38a9 (116319169): sodium-coupled neutral amino acid transporter 9 isoform X1 [K14995]
rnf152 (116311430): E3 ubiquitin-protein ligase rnf152 [K15705; EC 2.3.2.27]
lpin1b (116309555): phosphatidate phosphatase LPIN1 isoform X1 [K15728; EC 3.1.3.4]
lpin1a (116313262): phosphatidate phosphatase LPIN1 isoform X1 [K15728; EC 3.1.3.4]
116315984: phosphatidate phosphatase LPIN2-like [K15728; EC 3.1.3.4]
lpin2 (116316917): phosphatidate phosphatase LPIN2 isoform X1 [K15728; EC 3.1.3.4]
zgc:123305 (116326489): zgc:123305 [K15728; EC 3.1.3.4]
si:ch211-284e13.4 (116330213): insulin receptor substrate 1 [K16172]
si:ch73-335l21.1 (116330728): insulin receptor substrate 1 [K16172]
akt1s1 (116328999): proline-rich AKT1 substrate 1 [K16184]
rraga (116330262): Ras-related GTP-binding protein A/B [K16185]
rragcb (116317106): Ras-related GTP-binding protein C/D [K16186]
rragd (116317838): Ras-related GTP-binding protein C/D [K16186]
rragca (116320905): Ras-related GTP-binding protein C/D [K16186]
lamtor5 (116309739): ragulator complex protein LAMTOR5 [K16344]
stradb (116334408): STE20-related kinase adapter protein beta [K17532]
prkcbb (116311412): protein kinase C beta type isoform X1 [K19662; EC 2.7.11.13]
116312377: protein kinase C beta type-like isoform X1 [K19662; EC 2.7.11.13]
prkcg (116323881): protein kinase C alpha type [K19663; EC 2.7.11.13]
116313416: growth factor receptor-bound protein 10 [K20064]
grb10b (116322614): growth factor receptor-bound protein 10 [K20064]
sesn2 (116312025): sestrin 2 [K20394]
tbc1d7 (116314421): TBC1 domain family member 7 [K20396]
lamtor1 (116330388): ragulator complex protein LAMTOR1 [K20397]
lamtor2 (116327130): ragulator complex protein LAMTOR2 [K20398]
lamtor4 (116313769): ragulator complex protein LAMTOR4 [K20399]
fnip1 (116315758): folliculin-interacting protein 1 [K20400]
si:dkeyp-97e7.9 (116314915): DEP domain-containing mTOR-interacting protein [K20402]
deptor (116329985): DEP domain-containing mTOR-interacting protein [K20402]
tti1 (116317388): TELO2-interacting protein 1 homolog [K20403]
depdc5 (116319972): SEA/GATOR complex protein SEA1/DEPDC5 [K20404]
nprl2 (116334231): nitrogen permease regulator 2 [K20405]
nprl3 (116318383): nitrogen permease regulator 3 [K20406]
mios (116334988): SEA/GATOR complex protein SEA4/MIOS [K20407]
wdr24 (116319938): SEA/GATOR complex protein SEA2/WDR24 [K20408]
wdr59 (116328988): SEA/GATOR complex protein SEA3/WDR59 [K20409]
mapkap1 (116329305): target of rapamycin complex 2 subunit MAPKAP1/AVO1 [K20410]
116309863: proline-rich protein 5 [K20411]
prr5a (116318300): proline-rich protein 5 [K20411]
prr5l (116331003): proline-rich protein 5 [K20411]
ulk1a (116323303): serine/threonine-protein kinase ULK1a isoform X1 [K21357; EC 2.7.11.1]
ulk1b (116335172): serine/threonine-protein kinase ULK1 isoform X1 [K21357; EC 2.7.11.1]
castor1 (116325957): cytosolic arginine sensor for mTORC1 subunit 1 [K23080]
castor2 (116328510): cytosolic arginine sensor for mTORC1 subunit 2 [K23081]
